Galactose metabolism in Stylophora pistillata

Class: Carbohydrate metabolism. Proteins placed by automatic annotation (unreviewed entries).

Member: aldose 1-epimerase (EC 5.1.3.3). Genes: GALM (AWC38_SpisGene4478, A0A2B4SQD4)
  alpha-D-glucose = beta-D-glucose [RHEA:10264]
  alpha-D-galactose = beta-D-galactose [RHEA:28675]
Member: UDP-glucose--hexose-1-phosphate uridylyltransferase (EC 2.7.7.12). Genes: Galt (AWC38_SpisGene11844, A0A2B4S575)
  alpha-D-galactose 1-phosphate + UDP-alpha-D-glucose = alpha-D-glucose 1-phosphate + UDP-alpha-D-galactose [RHEA:13989]
Member: UDP-glucose 4-epimerase (EC 5.1.3.2); UDP-N-acetylglucosamine 4-epimerase (EC 5.1.3.7). Genes: GALE (AWC38_SpisGene6762, A0A2B4SF30)
  UDP-alpha-D-glucose = UDP-alpha-D-galactose [RHEA:22168]
  UDP-N-acetyl-alpha-D-glucosamine = UDP-N-acetyl-alpha-D-galactosamine [RHEA:20517]
Member: aldose 1-epimerase (EC 5.1.3.3). Genes: AWC38_SpisGene95 (A0A2B4T355)
  alpha-D-galactose = beta-D-galactose [RHEA:28675]
